# Degradation of flavonoids - Deinococcus irradiatisoli
KEGG pathway dez00946
Organism: Deinococcus irradiatisoli (Prokaryotes > Bacteria > Deinococcota > Deinococcus)
Projected from a reference pathway through KEGG orthologs, so not all of it need apply to this organism.
Class: Metabolism > Biosynthesis of other secondary metabolites

Flavonoids are polyphenolic compounds with the C6-C3-C6 skeleton structure. Natural flavonoids, including their O-glycoside and C-glycoside forms, are synthesized as plant secondary metabolites and thus ubiquitously found in foods of plant origin. Because of the potential health benefits of dietary flavonoids, there has been much interest in characterizing the involvement of gut microbiome and identifying key metabolites and their interactions. For example, equol metabolized from soy products is known to have estrogenic activity.

Reactions:
- Daidzin => Daidzein. Daidzin + H2O <=> Daidzein + beta-D-Glucose (R13051, EC 3.2.1.21). Catalysed by beta-glucosidase: DKM44_05725.
- Genistin => Genistein. Genistin + H2O <=> Genistein + beta-D-Glucose (R13052, EC 3.2.1.21). Catalysed by beta-glucosidase: DKM44_05725.
- Isoquercitrin => Quercetin. Isoquercitrin + H2O <=> Quercetin + beta-D-Glucose (R13065, EC 3.2.1.21). Catalysed by beta-glucosidase: DKM44_05725.
- Naringenin 7-O-beta-D-glucoside => Naringenin. Naringenin 7-O-beta-D-glucoside + H2O <=> Naringenin + beta-D-Glucose (R13081, EC 3.2.1.21). Catalysed by beta-glucosidase: DKM44_05725.
